Organism: Beta vulgaris subsp. vulgaris
Source: MapMan bin assignment (MapMan store resource 534)

Genes assigned to this bin (11):
bv1_019720_npmu, bv2_034850_ufdh, bv3_066960_ythe, bv4_090450_cjic, bv5_108940_xiji, bv6_142880_sftg, bv7_162300_fpyr, bv7_171400_fise, bv7_173930_nmpy, bv9_206520_irex, bv9_209410_cyzr

MapMan bin: Cell wall organisation > cell wall proteins > hydroxyproline-rich glycoprotein activities > arabinogalactan-protein activities > Fasciclin-type arabinogalactan protein (FLA)
Identifier: 21.4.1.1.3
Parent bin: Cell wall organisation > cell wall proteins > hydroxyproline-rich glycoprotein activities > arabinogalactan-protein activities
